# Phosphotransferase system (PTS) - Baumannia cicadellinicola Hc (Homalodisca coagulata)
KEGG pathway bci02060
Organism: Baumannia cicadellinicola Hc (Homalodisca coagulata) (Prokaryotes > Bacteria > other Gammaproteobacteria > Palibaumannia)
The steps and any description are KEGG's general ones. This genome's genes are matched to them by orthology.
Class: Environmental Information Processing > Membrane transport

The phosphoenolpyruvate (PEP)-dependent phosphotransferase system (PTS) is a major mechanism used by bacteria for uptake of carbohydrates, particularly hexoses, hexitols, and disaccharides, where the source of energy is from PEP. The PTS consists of two general components, enzyme I (EI) and histidine phosphocarrier protein (HPr), and of membrane-bound sugar specific permeases (enzymes II). Each enzyme II (EII) complex consists of one or two hydrophobic integral membrane domains (domains C and D) and two hydrophilic domains (domains A and B). EII complexes may exist as distinct proteins or as a single multidomain protein. The PTS catalyzes the uptake of carbohydrates and their conversion into their respective phosphoesters during transport. There are four successive phosphoryl transfers in the PTS. Initial autophosphorylation of EI, using PEP as a substrate, is followed by transfer of the phosphoryl group from EI to HPr. EIIA catalyzes the self-phosphoryl transfer from HPr after which the phosphoryl group is transferred to histidine or cysteine residues of EIIB. The sugar is transported through the membrane-bound EIIC and is phosphorylated by the appropriate sugar-specific EIIB.

Interactions and regulation (reference wiring, genes placed by orthology):
- Key: -> activation, -| inhibition, => induced expression, =| repressed expression, --- binding, -+- dissociation, ..> indirect effect, -/- lost interaction, ... state change.
- ptsI -> ptsH (phosphorylation)
- ptsH -> the complex of BCI_0449 [manZ] + BCI_0450 [manY] + BCI_0451 [manX] (phosphorylation)
- The complex of BCI_0449 [manZ] + BCI_0450 [manY] + BCI_0451 [manX] is linked to D-Mannose 6-phosphate (relation type not given)
- D-Mannose is linked to the complex of BCI_0449 [manZ] + BCI_0450 [manY] + BCI_0451 [manX] (relation type not given)

Genes:
- ptsI (BCI_0070): phosphoenolpyruvate-protein phosphotransferase [K08483; EC 2.7.3.9]
- ptsH (BCI_0069): phosphocarrier protein HPr [K02784]
- BCI_0451: PTS system, mannose/fructose/sorbose family, IIAB component [K02794; EC 2.7.1.191]
- BCI_0450: PTS system, mannose/fructose/sorbose family, IIC component [K02795]
- BCI_0449: PTS system, mannose/fructose/sorbose family, IID component [K02796]
